Organism: Mus musculus
Source: Rat Genome Database disease ontology annotations
Evidence codes: ISO sequence orthology

Genes annotated directly (2):
- Krt1 (keratin 1): ISO from ClinVar PMID:14708600
- Krt10 (keratin 10): ISO from OMIM; ISO from ClinVar PMID:25741868

Disease: Annular Epidermolytic Ichthyosis 1
A disease characterized by the development of widespread erythematous blistering in the neonatal period or early childhood that subsides over time. Caused by heterozygous mutation in the keratin-10 gene (KRT10).
Identifier: DOID:9004887
Synonyms: AEI1; CIEHK1
Parent terms: is a Annular Epidermolytic Ichthyosis
